Glutamate metabolism in Pseudomonas pachastrellae JCM 12285
Subsystem of EMBL GEMs Pseudomonas pachastrellae JCM 12285, a genome-scale metabolic model of Pseudomonas pachastrellae JCM 12285. It holds 6 reactions and 9 genes.
The model file names no subsystems; reactions are grouped by the subsystem or pathway that their identifiers have in BiGG, VMH, KEGG or MetaCyc, so a group may be only a fragment of its pathway.

reaction | equation | compartment | EC | gene rule | PMID
Glutaminase | L-Glutamine + H2O -> L-Glutamate + Ammonium | periplasm | 6.3.5.5 | BM116_RS05135 | -
Glutamine synthetase | ATP + L-Glutamate + Ammonium -> ADP + L-Glutamine + H+ + Phosphate | cytosol | 6.3.1.2 | glnA or glnT or BM116_RS16190 | -
Glutamate synthase (NADPH) | 2-Oxoglutarate + L-Glutamine + H+ + Nicotinamide adenine dinucleotide phosphate - reduced -> 2 L-Glutamate + Nicotinamide adenine dinucleotide phosphate | cytosol | 1.4.1.13 | gltB and BM116_RS17540 | -
Glutamate Decarboxylase | L-Glutamate + H+ -> 4-Aminobutanoate + CO2 | cytosol | 4.1.1.15 | speA | -
Glutamate dehydrogenase  NAD | L-Glutamate + H2O + Nicotinamide adenine dinucleotide -> 2-Oxoglutarate + H+ + Nicotinamide adenine dinucleotide - reduced + Ammonium | cytosol | 1.4.1.4 | BM116_RS09520 | -
Glutamate dehydrogenase (NADP) | L-Glutamate + H2O + Nicotinamide adenine dinucleotide phosphate <-> 2-Oxoglutarate + H+ + Nicotinamide adenine dinucleotide phosphate - reduced + Ammonium | cytosol | 1.4.1.4 | gdhA | -

Genes: glnA, glnT, BM116_RS16190, speA, BM116_RS09520, gdhA, BM116_RS05135, gltB, BM116_RS17540